Mismatch repair - Actinomadura welshii
KEGG pathway aws03430
Organism: Actinomadura welshii (Prokaryotes > Bacteria > Actinomycetota > Actinomadura)
Projected from a reference pathway through KEGG orthologs, so not all of it need apply to this organism.
Class: Genetic Information Processing > Replication and repair

DNA mismatch repair (MMR) is a highly conserved biological pathway that plays a key role in maintaining genomic stability. MMR corrects DNA mismatches generated during DNA replication, thereby preventing mutations from becoming permanent in dividing cells. MMR also suppresses homologous recombination and was recently shown to play a role in DNA damage signaling. Defects in MMR are associated with genome-wide instability, predisposition to certain types of cancer including HNPCC, resistance to certain chemotherapeutic agents, and abnormalities in meiosis and sterility in mammalian systems. The Escherichia coli MMR pathway has been extensively studied and is well characterized. In E. coli, the mismatch-activated MutS-MutL-ATP complex licenses MutH to incise the nearest unmethylated GATC sequence. UvrD and an exonuclease generate a gap. This gap is filled by pol III and DNA ligase. The GATC sites are then methylated by Dam. Several human MMR proteins have been identified based on their homology to E. coli MMR proteins. These include human homologs of MutS and MutL. Although E. coli MutS and MutL proteins are homodimers, human MutS and MutL homologs are heterodimers. The role of hemimethylated dGATC sites as a signal for strand discrimination is not conserved from E. coli to human. Human MMR is presumed to be nick-directed in vivo, and is thought to discriminate daughter and template strands using a strand-specific nick.

Genes
  ligA (ACN3XK_28235): (GenBank) NAD-dependent DNA ligase LigA [K01972; EC 6.5.1.2]
  ligA (ACN3XK_28480): (GenBank) NAD-dependent DNA ligase LigA [K01972; EC 6.5.1.2]
  ligA (ACN3XK_45140): (GenBank) NAD-dependent DNA ligase LigA [K01972; EC 6.5.1.2]
  ligA (ACN3XK_46105): (GenBank) NAD-dependent DNA ligase LigA [K01972; EC 6.5.1.2]
  dnaE (ACN3XK_05040): (GenBank) DNA polymerase III subunit alpha [K02337; EC 2.7.7.7]
  dnaE (ACN3XK_38445): (GenBank) DNA polymerase III subunit alpha [K02337; EC 2.7.7.7]
  dnaE (ACN3XK_40195): (GenBank) DNA polymerase III subunit alpha [K02337; EC 2.7.7.7]
  dnaN (ACN3XK_63180): (GenBank) DNA polymerase III subunit beta [K02338; EC 2.7.7.7]
  dnaN (ACN3XK_63495): (GenBank) DNA polymerase III subunit beta [K02338; EC 2.7.7.7]
  dnaN (ACN3XK_64175): (GenBank) DNA polymerase III subunit beta [K02338; EC 2.7.7.7]
  dnaN (ACN3XK_64270): (GenBank) DNA polymerase III subunit beta [K02338; EC 2.7.7.7]
  holA (ACN3XK_42020): (GenBank) DNA polymerase III subunit delta [K02340; EC 2.7.7.7]
  holA (ACN3XK_43685): (GenBank) DNA polymerase III subunit delta [K02340; EC 2.7.7.7]
  ACN3XK_60155: DNA polymerase III subunit delta' [K02341; EC 2.7.7.7]
  ACN3XK_60250: DNA polymerase III subunit delta' [K02341; EC 2.7.7.7]
  ACN3XK_39345: DEDD exonuclease domain-containing protein [K02342; EC 2.7.7.7]
  ACN3XK_41105: DEDD exonuclease domain-containing protein [K02342; EC 2.7.7.7]
  ACN3XK_70875: exonuclease domain-containing protein [K02342; EC 2.7.7.7]
  ACN3XK_63070: DNA polymerase III subunit gamma and tau [K02343; EC 2.7.7.7]
  ACN3XK_63380: DNA polymerase III subunit gamma and tau [K02343; EC 2.7.7.7]
  xseA (ACN3XK_11990): (GenBank) exodeoxyribonuclease VII large subunit [K03601; EC 3.1.11.6]
  xseA (ACN3XK_13055): (GenBank) exodeoxyribonuclease VII large subunit [K03601; EC 3.1.11.6]
  ACN3XK_11985: exodeoxyribonuclease VII small subunit [K03602; EC 3.1.11.6]
  ACN3XK_13050: exodeoxyribonuclease VII small subunit [K03602; EC 3.1.11.6]
  ACN3XK_14505: ATP-dependent helicase [K03657; EC 5.6.2.4]
  ACN3XK_14675: ATP-dependent helicase [K03657; EC 5.6.2.4]
  ACN3XK_48325: ATP-dependent DNA helicase UvrD2 [K03657; EC 5.6.2.4]
  ACN3XK_48915: ATP-dependent DNA helicase UvrD2 [K03657; EC 5.6.2.4]
  pcrA (ACN3XK_56345): (GenBank) DNA helicase PcrA [K03657; EC 5.6.2.4]
  pcrA (ACN3XK_56915): (GenBank) DNA helicase PcrA [K03657; EC 5.6.2.4]
